Organism: Dendrothele bispora CBS 962.96. Proteins placed by automatic annotation (unreviewed entries).

Sub-pathway: D-glyceraldehyde 3-phosphate and glycerone phosphate from D-glucose
Step 1 of 4: hexokinase (EC 2.7.1.1). Genes: K435DRAFT_749768 (A0A4S8MHT4)
  a D-hexose + ATP = a D-hexose 6-phosphate + ADP + H(+) [RHEA:22740]
  D-fructose + ATP = D-fructose 6-phosphate + ADP + H(+) [RHEA:16125]
Step 2 of 4: glucose-6-phosphate isomerase (EC 5.3.1.9). Genes: pgi (K435DRAFT_747320, A0A4S8MNH0)
  alpha-D-glucose 6-phosphate = beta-D-fructose 6-phosphate [RHEA:11816]
Step 3 of 4: 6-phosphofructokinase (EC 2.7.1.11). Genes: K435DRAFT_716021 (A0A4S8MK82)
  beta-D-fructose 6-phosphate + ATP = beta-D-fructose 1,6-bisphosphate + ADP + H(+) [RHEA:16109]
Step 4 of 4: fructose-bisphosphate aldolase (EC 4.1.2.13). Genes: K435DRAFT_809877 (A0A4S8KX21), K435DRAFT_695688 (A0A4S8KX97), K435DRAFT_972779 (A0A4S8KXY4), K435DRAFT_872751 (A0A4S8L133), K435DRAFT_969887 (A0A4S8LEJ5), K435DRAFT_867296 (A0A4S8LFC5)
  beta-D-fructose 1,6-bisphosphate = D-glyceraldehyde 3-phosphate + dihydroxyacetone phosphate [RHEA:14729]

Sub-pathway: D-glyceraldehyde 3-phosphate from glycerone phosphate
Step 1 of 1: triose-phosphate isomerase (EC 5.3.1.1). Genes: K435DRAFT_857318 (A0A4S8M6L4)
  D-glyceraldehyde 3-phosphate = dihydroxyacetone phosphate [RHEA:18585]

Sub-pathway: pyruvate from D-glyceraldehyde 3-phosphate
Step 1 of 5: glyceraldehyde-3-phosphate dehydrogenase (phosphorylating) (EC 1.2.1.12); glyceraldehyde-3-phosphate dehydrogenase (NAD(P)(+)) (phosphorylating) (EC 1.2.1.59). Genes: K435DRAFT_817219 (A0A4S8MKW9)
  D-glyceraldehyde 3-phosphate + phosphate + NAD(+) = (2R)-3-phospho-glyceroyl phosphate + NADH + H(+) [RHEA:10300]
Step 3 of 5: phosphoglycerate mutase (2,3-diphosphoglycerate-dependent) (EC 5.4.2.11); phosphoglycerate mutase (2,3-diphosphoglycerate-independent) (EC 5.4.2.12). Genes: K435DRAFT_780469 (A0A4V4HEP9)
  (2R)-2-phosphoglycerate = (2R)-3-phosphoglycerate [RHEA:15901]
Step 4 of 5: phosphopyruvate hydratase (EC 4.2.1.11). Genes: K435DRAFT_745391 (A0A4S8MS84)
  (2R)-2-phosphoglycerate = phosphoenolpyruvate + H2O [RHEA:10164]
Step 5 of 5: pyruvate kinase (EC 2.7.1.40). Genes: K435DRAFT_709763 (A0A4S8MYR9)
  pyruvate + ATP = phosphoenolpyruvate + ADP + H(+) [RHEA:18157]

Not placed at a step:
Other members. Genes: K435DRAFT_826992 (A0A4S8MNK2), K435DRAFT_744981 (A0A4S8MQV7)

Pathway: glycolysis (carbohydrate degradation) in Dendrothele bispora CBS 962.96.
